KBase model GCF_000186885.1: One carbon pool by folate
Organism: Desulfobulbus propionicus DSM 2032
7 reactions and 4 genes.
The model file names no subsystems; reactions are grouped by the subsystem or pathway that their identifiers have in BiGG, VMH, KEGG or MetaCyc, so a group may be only a fragment of its pathway.

- NADP + 5-Methyltetrahydrofolate ⇌ NADPH + H+ + 5-10-Methylenetetrahydrofolate in the cytosol. 5-methyltetrahydrofolate:NADP+ oxidoreductase (EC 1.5.1.20), encoded by DESPR_RS16290.
- NADP + 5-10-Methylenetetrahydrofolate ⇌ NADPH + 5-10-Methenyltetrahydrofolate in the cytosol. 5,10-methylenetetrahydrofolate:NADP+ oxidoreductase (EC 1.5.1.5), encoded by DESPR_RS09195.
- H2O + 5-10-Methenyltetrahydrofolate ⇌ H+ + 10-Formyltetrahydrofolate in the cytosol. 5,10-Methenyltetrahydrofolate 5-hydrolase(decyclizing) (EC 3.5.4.9), encoded by DESPR_RS09195.
- NAD + 5-Methyltetrahydrofolate ⇌ NADH + H+ + 5-10-Methylenetetrahydrofolate in the cytosol. 5-methyltetrahydrofolate:NAD+ oxidoreductase (EC 1.5.1.20), encoded by DESPR_RS16290.
- ATP + 5-Formyltetrahydrofolate → ADP + Phosphate + 5-10-Methenyltetrahydrofolate in the cytosol. 5-Formyltetrahydrofolate cyclo-ligase (ADP-forming) (EC 6.3.3.2), encoded by DESPR_RS16475.
- NADP + Tetrahydrofolate ⇌ NADPH + H+ + Dihydrofolate in the cytosol. 5,6,7,8-Tetrahydrofolate:NADP+ oxidoreductase (EC 1.5.1.3), encoded by DESPR_RS16785.
- NADP + Dihydrofolate ⇌ NADPH + H+ + Folate in the cytosol. Dihydrofolate:NADP+ oxidoreductase (EC 1.5.1.3), encoded by DESPR_RS16785.

Genes: DESPR_RS16290, DESPR_RS09195, DESPR_RS16475, DESPR_RS16785